# Bacterial secretion system - Cellulomonas shaoxiangyii
KEGG pathway celz03070
Organism: Cellulomonas shaoxiangyii (Prokaryotes > Bacteria > Actinomycetota > Cellulomonas)
The steps and any description are KEGG's general ones. This genome's genes are matched to them by orthology.
Class: Environmental Information Processing > Membrane transport

Gram-negative bacteria secrete a wide range of proteins whose functions include biogenesis of organelles, such as pilli and flagella, nutrient acquisition, virulence, and efflux of drugs and other toxins. Six distinct secretion systems have been shown to mediate protein export through the inner and outer membranes of Gram-negative bacteria. These pathways are highly conserved throughout the Gram-negative bacterial species. In Gram-positive bacteria, secreted proteins are commonly translocated across the single membrane by the Sec pathway or the two-arginine (Tat) pathway.

## Genes
  secD (E5225_08920): protein translocase subunit SecD [K03072]
  secF (E5225_08915): protein translocase subunit SecF [K03074]
  secE (E5225_04285): preprotein translocase subunit SecE [K03073]
  secG (E5225_08000): preprotein translocase subunit SecG [K03075]
  secY (E5225_04510): preprotein translocase subunit SecY [K03076]
  yajC (E5225_08925): preprotein translocase subunit YajC [K03210]
  yidC (E5225_17335): membrane protein insertase YidC [K03217]
  secA (E5225_05985): preprotein translocase subunit SecA [K03070; EC 7.4.2.8]
  ftsY (E5225_10850): signal recognition particle-docking protein FtsY [K03110]
  E5225_10830: signal recognition particle protein [K03106; EC 3.6.5.4]
  tatA (E5225_08565): twin-arginine translocase TatA/TatE family subunit [K03116]
  E5225_13000: Sec-independent protein translocase TatB [K03117]
  tatC (E5225_08560): twin-arginine translocase subunit TatC [K03118]
